Organism: Quercus lobata
Source: ValleyoakCyc enzyme list, placed on PMN pathways by enzyme name (computationally predicted pathway/genome database)

Reactions in order:
1. cycloartenol + NADPH + H+ => 24(25)-dihydrocycloartenol + NADP+ (EC 1.3.1.72)
   no enzyme is linked to this step in the database
2. 24(25)-dihydrocycloartenol + 6 ferrocytochrome b5 + 3 dioxygen + 5 H+ => (3β,9β)-4α-demethyl-4α-carboxy-9,19-cyclolanost-3-ol + 6 ferricytochrome b5 + 4 H2O (EC 1.14.18.9)
   no enzyme is linked to this step in the database
3. (3β,9β)-4α-demethyl-4α-carboxy-9,19-cyclolanost-3-ol + NAD+ => 31-norcycloartanone + NADH + CO2 (EC 1.1.1.418)
   no enzyme is linked to this step in the database
4. 31-norcycloartanone + NADPH + H+ => 31-norcycloartanol + NADP+ (EC 1.1.1.270)
   no enzyme is linked to this step in the database
5. 31-norcycloartanol => 4α,14α-dimethyl-cholesta-8-enol (EC 5.5.1.9)
   no enzyme is linked to this step in the database
6. 4α,14α-dimethyl-cholesta-8-enol + 3 dioxygen + 3 reduced [NADPH-hemoprotein reductase] => 4α-methyl-cholesta-8,14-dienol + formate + 4 H2O + 3 oxidized [NADPH-hemoprotein reductase] + H+ (EC 1.14.14.154)
   no enzyme is linked to this step in the database
7. 4α-methyl-cholesta-8,14-dienol + NADPH + H+ => 4α-methyl-cholesta-8-enol + NADP+ (EC 1.3.1.70)
   no enzyme is linked to this step in the database
8. 4α-methyl-cholesta-8-enol <=> 4α-methyl-5α-cholest-7-en-3β-ol (EC 5.3.3.5)
   no enzyme is linked to this step in the database
9. 4α-methyl-5α-cholest-7-en-3β-ol + 6 ferrocytochrome b5 + 3 dioxygen + 5 H+ => 4α-carboxy-5α-cholest-7-en-3β-ol + 6 ferricytochrome b5 + 4 H2O (EC 1.14.18.M9)
   no enzyme is linked to this step in the database
10. 4α-carboxy-5α-cholest-7-en-3β-ol + NAD+ => lathosterone + NADH + CO2 (EC 1.1.1.418)
   no enzyme is linked to this step in the database
11. lathosterone + NADPH + H+ => lathosterol + NADP+ (EC 1.1.1.270)
   no enzyme is linked to this step in the database
12. lathosterol + 2 ferrocytochrome b5 + dioxygen + 2 H+ => 7-dehydrocholesterol + 2 ferricytochrome b5 + 2 H2O (EC 1.14.19.20)
   no enzyme is linked to this step in the database
13. 7-dehydrocholesterol + NADPH + H+ => cholesterol + NADP+ (EC 1.3.1.21)
   enzyme: 7-dehydrocholesterol reductase, encoded by QL05P084562, QL05P084936

Genes (2): QL05P084562, QL05P084936

The pathway described above is: cholesterol biosynthesis (plants, early side-chain reductase)

Identifier: PWY18C3-1
Pathway class: Sterol Biosynthesis
Linked pathways: cycloartenol -> cycloartenol biosynthesis; cholesterol -> solasodine and soladulcidine biosynthesis
Expected taxonomic range: Viridiplantae
Expected taxonomic range: Viridiplantae
References: PMID 4207200, 10852933, 25556315, 11393511, 20935049, 11125077, 11519011, 12692338, 12226510, 23717318, 17157337, 16298403, 23788733, 22180624, 17090106, 23473422, 21902244, 26671544, 26276843, 8031136, 21147141, 26876023, 28005066, 25217510

Summary (from the reference record of this pathway):
Until recently the biosynthesis of cholesterol in plants was poorly understood and only a few enzymes involved in this pathway had been characterized [PMID 25217510]. On the other hand, this pathway has been elucidated in much more detail in animals (see for instance superpathway of cholesterol biosynthesis) [PMID 21902244]. Cholesterol has been found in plants at much lower concentrations than in animals, i.e. 1-2% of the total sterols but can accumulate to significant higher levels in Solanaceae. The more prominent sterols in plants, which have been investigated in more detail are the phytosterols (C24-alkylsterols), (see phytosterol biosynthesis (plants)). The observation that cholesterol level and steroidal glycoalkaloid biosynthesis in potato appeared to be connected confirmed previous results and laid the foundation to studies that implicated the involvement of cholesterol in the biosynthesis of steroidal glycoalkaloids [PMID 23473422]. Because of their adverse effects in human diet steroidal glycoalkaloids are considered a health threat [PMID 17090106], a fact which in view of the advantageous pharmaceutical properties of steroidal glycoalkaloids resulted in considerable efforts to elucidate the underlying pathways of cholesterol, α-tomatine in tomato (see solasodine and soladulcidine biosynthesis, α-tomatine biosynthesis) [PMID 22180624, 23788733] and α-chaconine and α-solanine in potato (see α-solanine/α-chaconine biosynthesis) [PMID 16298403, 17157337]. Furthermore, cholesterol is an important component of membranes and protective surface layers and gives rise to phytoecdysteroids [PMID 11393511, 25556315]. The finding that cholesterol is usually present in plants in only diminutive amounts but rises to significant higher levels in members of the Solaneceae family suggests that the biosynthesis of cholesterol in those species might be distinct from that of other plants. For instance, in Nicotiana benthamiana the level of cholesterol reaches up to 12% of the total sterols in this plant [PMID 26671544]. The cholesterol biosynthetic pathway is the gateway to various steroids and vitamins, e.g. vitamin D3 (see vitamin D3 biosynthesis) [PMID 23717318]. Metabolic intermediates such as cycloartenol and desmosterol are branching points that either give way to plant C-24 alkylsterols (see phytosterol biosynthesis (plants)) or cholesterol. That depends on the activity of basically two enzymes competing for those substrates, i.e. the sterol C-24 methyltransferase 1 which steers the flux of carbon towards C-24 alkylsterols and in doing so lowers cholesterol biosynthesis [PMID 10852933, 12226510, 12692338] and the sterol side chain reductase (SSR2) which has been shown to form respective precursor and cholesterol by reducing the side chain of cycloartenol and desmosterol [PMID 25217510]. Using the human 24-dehydrocholesterol reductase (DHCR24) [PMID 11519011] as probe and performing an blast against the potato unigene database [PMID 11125077] and the tomato database [PMID 20935049] resulted in the identification of cDNA's (SSR2s) which encoded sterol side chain reductases in potato and tomato able to carry out the reduction of cycloartenol to form cycloartanol and desmosterol to yield cholesterol, respectively [PMID 25217510]. The SSR2 cDNA of tomato was then used in a similar fashion to identify the entire set of cholesterogenesis genes in Solanum lycopersicum and Nicotiana benthamiana, and translating this information into the reaction sequence required for the biosynthesis of cholesterol in plants [PMID 28005066, 26876023]. It was found that the catalyzing proteins of this pathway often are promiscuous and are active in related pathways such as phytosterol biosynthesis (plants) as well. This is in accordance with the evolutionary 'patchwork' hypothesis, proposing that ancestral enzymes with low substrate specificity develop narrower specificities through duplication and diversification over time, which eventually result in the genesis of new pathways with enzymes of new catalytic properties [PMID 4207200, 26276843]. This is exemplified by the C4-demethylation complex formed by sterol methyl oxidases (SMO's), 3β-hydroxysteroid dehydrogenase/C4-decarboxylase (3βHSD), and 3-oxosteroid reductase (SDR) [PMID 8031136, 21902244, 21147141]. In the cholesterol biosynthesis (plants) the tomato and Nicotiana benthamiana SMO3 and 4 encoded proteins have been found to be specific for this pathway, whereas the SMO1 and 2 encoded proteins are catalyzing reactions in the phytosterol biosynthesis (plants). Since both groups of SMO's are in a multi-enzyme complex with the promiscuous 3βHSD and SDR encoded proteins, the specificity of the SMO's determines in what pathway, cholesterol biosynthesis (plants) or phytosterol biosynthesis (plants), those enzyme complexes operate [PMID 28005066, 26876023].
